CTP biosynthesis via de novo pathway in Carpediemonas membranifera

Class: Pyrimidine metabolism. Proteins placed by automatic annotation (unreviewed entries).

Sub-pathway: CTP from UDP
Step 2 of 2: CTP synthase (glutamine hydrolyzing) (EC 6.3.4.2). Genes: J8273_8201 (A0A8J6DZA5)
  UTP + L-glutamine + ATP + H2O = CTP + L-glutamate + ADP + phosphate + 2 H(+) [RHEA:26426]
